Pyrimidine synthesis in Aerococcus viridans LL1
Subsystem of AGORA2 Aerococcus viridans LL1, a genome-scale metabolic model of Aerococcus viridans LL1, version 2.01. It holds 22 reactions and 16 genes.

- 2 ATP + L-glutamine + Water + Bicarbonate => 2 ADP + Carbamoyl phosphate + L-glutamate + 2 proton + hydrogenphosphate in the cytosol. Carbamoyl-Phosphate Synthase (Glutamine-Hydrolysing) (EC 6.3.5.5), encoded by 1175629.3.1194_1.peg. Rhea 18636; KEGG R00575; MetaNetX MNXR96485.
- L-aspartate + Carbamoyl phosphate => N-Carbamoyl-L-aspartate + proton + hydrogenphosphate in the cytosol. aspartate carbamoyltransferase (EC 2.1.3.2), encoded by 1175629.3.1089_5.peg. Rhea 20016; KEGG R01397; MetaNetX MNXR96080.
- (S)-dihydroorotate + Water <=> N-Carbamoyl-L-aspartate + proton in the cytosol. Dihydroorotase (EC 3.5.2.3), encoded by 1175629.3.1088_6.peg. Rhea 24299; KEGG R01993; MetaNetX MNXR97428.
- ATP + L-glutamine + Water + UTP => ADP + CTP + L-glutamate + 2 proton + hydrogenphosphate in the cytosol. CTP Synthase (Glutamine) (EC 6.3.4.2), encoded by 1175629.3.1540_19.peg. Rhea 26429; KEGG R00573; MetaNetX MNXR96945.
- (S)-dihydroorotate + Fumarate => Orotate + Succinate in the cytosol. Fumarate dependent DHORD (EC 1.3.98.1), encoded by 1175629.3.1087_9.peg.
- Orotate + 5-Phospho-alpha-D-ribose 1-diphosphate => Orotidine 5-phosphate + Diphosphate in the cytosol. Orotidine-5-phosphate pyrophosphate phosphoribosyltransferase (EC 2.4.2.10), encoded by 1175629.3.1538_13.peg. MetaNetX MNXR69599.
- proton + Orotidine 5-phosphate => Carbon dioxide + UMP in the cytosol. Orotidine-5-Phosphate Decarboxylase (EC 4.1.1.23), encoded by 1175629.3.1539_14.peg. Rhea 11599; KEGG R00965; MetaNetX MNXR102190.
- ATP + Uridine => ADP + proton + UMP in the cytosol. Uridine Kinase (ATP:Uridine) (EC 2.7.1.213, 2.7.1.48), encoded by Y15_RS0106425 or WP_016897540.1. KEGG R00964; MetaNetX MNXR105162.
- Cytidine + dCTP => CMP + dCDP + proton in the cytosol. cytidine kinase (dCTP:Cytidine) (EC 2.7.1.48), encoded by Y15_RS0106425. MetaNetX MNXR73903.
- Cytidine + dUTP => CMP + dUDP + proton in the cytosol. cytidine kinase (dUTP:Cytidine) (EC 2.7.1.48), encoded by Y15_RS0106425. MetaNetX MNXR73904.
- Cytidine + dATP => CMP + dADP + proton in the cytosol. cytidine kinase (dATP:Cytidine) (EC 2.7.1.48), encoded by Y15_RS0106425. MetaNetX MNXR59265.
- Cytidine + dGTP => CMP + dGDP + proton in the cytosol. cytidine kinase (dGTP:Cytidine) (EC 2.7.1.48), encoded by Y15_RS0106425. MetaNetX MNXR73843.
- Cytidine + dTTP => CMP + dTDP + proton in the cytosol. cytidine kinase (dTTP:Cytidine) (EC 2.7.1.48), encoded by Y15_RS0106425. MetaNetX MNXR73844.
- GTP + Uridine => GDP + proton + UMP in the cytosol. uridine kinase (GTP:Uridine) (EC 2.7.1.48), encoded by Y15_RS0106425 or WP_016897540.1. KEGG R00968; MetaNetX MNXR105163.
- ITP(3-) + Uridine => proton + IDP(3-) + UMP in the cytosol. uridine kinase (ITP:Uridine) (EC 2.7.1.48), encoded by Y15_RS0106425 or WP_016897540.1. KEGG R00970; MetaNetX MNXR105164.
- Uridine + UTP => proton + UDP + UMP in the cytosol. uridine kinase (UTP:Uridine) (EC 2.7.1.48), encoded by Y15_RS0106425. MetaNetX MNXR73712.
- dCTP + Uridine => dCDP + proton + UMP in the cytosol. uridine kinase (dCTP:Uridine) (EC 2.7.1.48), encoded by Y15_RS0106425. MetaNetX MNXR73895.
- dUTP + Uridine => dUDP + proton + UMP in the cytosol. uridine kinase (dUTP:Uridine) (EC 2.7.1.48), encoded by Y15_RS0106425. MetaNetX MNXR73896.
- dATP + Uridine => dADP + proton + UMP in the cytosol. uridine kinase (dATP:Uridine) (EC 2.7.1.48), encoded by Y15_RS0106425. MetaNetX MNXR59266.
- dGTP + Uridine => dGDP + proton + UMP in the cytosol. uridine kinase (dGTP:Uridine) (EC 2.7.1.48), encoded by Y15_RS0106425. MetaNetX MNXR73814.
- dTTP + Uridine => dTDP + proton + UMP in the cytosol. uridine kinase (dTTP:Uridine) (EC 2.7.1.48), encoded by Y15_RS0106425. MetaNetX MNXR73845.
- alpha-D-Ribose 5-phosphate + uracil <=> Water + Pseudouridine 5-phosphate in the cytosol. yUMP synthetase (EC 4.2.1.70), encoded by (Y15_RS0103885 and Y15_RS0101295) or ((WP_016897599.1 or Y15_RS0106805) and unknown genes and (Y15_RS0105310 or Y15_RS0102995) and Y15_RS0106115). MetaNetX MNXR70083.

Genes: 1175629.3.1089_5.peg, 1175629.3.1194_1.peg, 1175629.3.1540_19.peg, 1175629.3.1087_9.peg, 1175629.3.1088_6.peg, 1175629.3.1539_14.peg, 1175629.3.1538_13.peg, Y15_RS0106425, WP_016897540.1, Y15_RS0103885, Y15_RS0101295, WP_016897599.1, Y15_RS0106805, Y15_RS0105310, Y15_RS0102995, Y15_RS0106115